Phenylalanine, tyrosine and tryptophan biosynthesis - Renibacterium salmoninarum
KEGG pathway rsa00400
Organism: Renibacterium salmoninarum (Prokaryotes > Bacteria > Actinomycetota > Renibacterium)
Derived from the reference map by orthology, which does not show that the pathway is active here.
Class: Metabolism > Amino acid metabolism

## Shikimate pathway, phosphoenolpyruvate + erythrose-4P => chorismate (module M00022, partly present)
Step 1: Phosphoenolpyruvate + D-Erythrose 4-phosphate => 2-Dehydro-3-deoxy-D-arabino-heptonate 7-phosphate. Phosphoenolpyruvate + D-Erythrose 4-phosphate + H2O <=> 2-Dehydro-3-deoxy-D-arabino-heptonate 7-phosphate + Orthophosphate (R01826, EC 2.5.1.54). Catalysed by 3-deoxy-7-phosphoheptulonate synthase: RSal33209_2514.
Step 2: 2-Dehydro-3-deoxy-D-arabino-heptonate 7-phosphate => 3-Dehydroquinate. 2-Dehydro-3-deoxy-D-arabino-heptonate 7-phosphate <=> 3-Dehydroquinate + Orthophosphate (R03083, EC 4.2.3.4). Catalysed by 3-dehydroquinate synthase: RSal33209_1973.
Step 3: 3-Dehydroquinate <=> 3-Dehydroshikimate. 3-Dehydroquinate <=> 3-Dehydroshikimate + H2O (R03084, EC 4.2.1.10). Catalysed by 3-dehydroquinate dehydratase II: RSal33209_2789.
Step 4: 3-Dehydroshikimate <=> Shikimate. Reaction R02413. No gene is listed for this step.
Step 5: Shikimate => Shikimate 3-phosphate. ATP + Shikimate <=> ADP + Shikimate 3-phosphate (R02412, EC 2.7.1.71). Catalysed by shikimate kinase: RSal33209_1974.
Step 6: Shikimate 3-phosphate <=> 5-O-(1-Carboxyvinyl)-3-phosphoshikimate. Phosphoenolpyruvate + Shikimate 3-phosphate <=> Orthophosphate + 5-O-(1-Carboxyvinyl)-3-phosphoshikimate (R03460, EC 2.5.1.19). Catalysed by 3-phosphoshikimate 1-carboxyvinyltransferase: RSal33209_1382.
Step 7: 5-O-(1-Carboxyvinyl)-3-phosphoshikimate => Chorismate. 5-O-(1-Carboxyvinyl)-3-phosphoshikimate <=> Chorismate + Orthophosphate (R01714, EC 4.2.3.5). Catalysed by chorismate synthase: RSal33209_1975.

## Tryptophan biosynthesis, chorismate => tryptophan (module M00023, partly present)
Step 1: Chorismate => Anthranilate. Chorismate + Ammonia <=> Anthranilate + Pyruvate + H2O (R00985, EC 4.1.3.27). Catalysed by anthranilate synthase component I: RSal33209_2337. Alternatively: Chorismate + L-Glutamine <=> Anthranilate + Pyruvate + L-Glutamate (R00986, EC 4.1.3.27). Catalysed by anthranilate synthase component I: RSal33209_2337.
Step 2: Anthranilate <=> N-(5-Phospho-D-ribosyl)anthranilate. N-(5-Phospho-D-ribosyl)anthranilate + Diphosphate <=> Anthranilate + 5-Phospho-alpha-D-ribose 1-diphosphate (R01073, EC 2.4.2.18). Catalysed by anthranilate phosphoribosyltransferase: RSal33209_1575.
Step 3: N-(5-Phospho-D-ribosyl)anthranilate <=> 1-(2-Carboxyphenylamino)-1-deoxy-D-ribulose 5-phosphate (R03509, EC 5.3.1.24). Catalysed by phosphoribosyl isomerase A: RSal33209_0739.
Step 4: 1-(2-Carboxyphenylamino)-1-deoxy-D-ribulose 5-phosphate <=> Indoleglycerol phosphate. 1-(2-Carboxyphenylamino)-1-deoxy-D-ribulose 5-phosphate <=> Indoleglycerol phosphate + CO2 + H2O (R03508, EC 4.1.1.48). Catalysed by indole-3-glycerol phosphate synthase: RSal33209_2334.
Step 5: Indoleglycerol phosphate <=> L-Tryptophan. L-Serine + Indoleglycerol phosphate <=> L-Tryptophan + D-Glyceraldehyde 3-phosphate + H2O (R02722, EC 4.2.1.20). Catalysed by tryptophan synthase alpha chain: RSal33209_2332; tryptophan synthase beta chain: RSal33209_2333.

## Phenylalanine biosynthesis, chorismate => phenylpyruvate => phenylalanine (module M00024, partly present)
Step 1: Chorismate <=> Prephenate (R01715, EC 5.4.99.5). Catalysed by chorismate mutase: RSal33209_1655.
Step 2: Prephenate => Phenylpyruvate. Prephenate <=> Phenylpyruvate + H2O + CO2 (R01373, EC 4.2.1.51). Catalysed by prephenate dehydratase: RSal33209_3228.
Step 3: Phenylpyruvate <=> L-Phenylalanine. L-Phenylalanine + 2-Oxoglutarate <=> Phenylpyruvate + L-Glutamate (R00694, EC 2.6.1.1, 2.6.1.9). Catalysed by aspartate aminotransferase: RSal33209_0658; histidinol-phosphate aminotransferase: RSal33209_0567, RSal33209_0735.

## Tyrosine biosynthesis, chorismate => HPP => tyrosine (module M00025, partly present)
Step 1: Chorismate <=> Prephenate. Reaction R01715 (RSal33209_1655), as in step 1 of module M00024.
Step 2: Prephenate <=> 3-(4-Hydroxyphenyl)pyruvate. Prephenate + NAD+ <=> 3-(4-Hydroxyphenyl)pyruvate + CO2 + NADH + H+ (R01728, EC 1.3.1.12). Catalysed by prephenate dehydrogenase: RSal33209_2591.
Step 3: 3-(4-Hydroxyphenyl)pyruvate <=> L-Tyrosine. L-Tyrosine + 2-Oxoglutarate <=> 3-(4-Hydroxyphenyl)pyruvate + L-Glutamate (R00734, EC 2.6.1.1, 2.6.1.9). Catalysed by aspartate aminotransferase: RSal33209_0658; histidinol-phosphate aminotransferase: RSal33209_0567, RSal33209_0735.

## Further reactions
- L-Arogenate => L-Phenylalanine. L-Arogenate <=> L-Phenylalanine + H2O + CO2 (R00691, EC 4.2.1.51). Catalysed by prephenate dehydratase: RSal33209_3228.
- Indoleglycerol phosphate <=> Indole. Indoleglycerol phosphate <=> Indole + D-Glyceraldehyde 3-phosphate (R02340, EC 4.2.1.20). Catalysed by tryptophan synthase alpha chain: RSal33209_2332; tryptophan synthase beta chain: RSal33209_2333.
- Indole => L-Tryptophan. L-Serine + Indole <=> L-Tryptophan + H2O (R00674, EC 4.2.1.20). Catalysed by tryptophan synthase alpha chain: RSal33209_2332; tryptophan synthase beta chain: RSal33209_2333.
